Organism: Arabidopsis thaliana
Source: MapMan bin assignment (PLAZA 5.0)

Genes assigned to this bin (1):
- RAD50 (DNA repair-recombination protein (RAD50))

MapMan bin: Cell cycle organisation > mitosis and meiosis > meiotic recombination > meiotic double strand break processing > MRE11-RAD50-NBS1 (MRN) complex > component RAD50
Identifier: 13.3.5.3.1.2
Parent bin: Cell cycle organisation > mitosis and meiosis > meiotic recombination > meiotic double strand break processing > MRE11-RAD50-NBS1 (MRN) complex
